Propanoate degradation in Gluconacetobacter asukensis

Class: Organic acid metabolism. Proteins placed by automatic annotation (unreviewed entries).

Member: methylisocitrate lyase (EC 4.1.3.30). Genes: prpB (HLH35_01695, A0A7W4IXI0)
  (2S,3R)-3-hydroxybutane-1,2,3-tricarboxylate = pyruvate + succinate [RHEA:16809]
